A KEGG organism pathway
Organism: Hydrogenobacter thermophilus (Prokaryotes > Bacteria > Aquificota > Hydrogenobacter)
The steps and any description are KEGG's general ones. This genome's genes are matched to them by orthology.

[Reaction sequence 1 (genes listed for only part of it)]
1. L-Glutamate => L-Glutamyl-tRNA(Glu). Reaction R05578. No gene is listed for this step.
2. L-Glutamyl-tRNA(Glu) => (S)-4-Amino-5-oxopentanoate. L-Glutamyl-tRNA(Glu) + NADPH + H+ <=> (S)-4-Amino-5-oxopentanoate + tRNA(Glu) + NADP+ (R04109, EC 1.2.1.70). Catalysed by glutamyl-tRNA reductase: Hydth_0326.
3. (S)-4-Amino-5-oxopentanoate => 5-Aminolevulinate. 5-Aminolevulinate <=> (S)-4-Amino-5-oxopentanoate (R02272, EC 5.4.3.8). Catalysed by glutamate-1-semialdehyde 2,1-aminomutase: Hydth_1337, Hydth_0996.
4. 5-Aminolevulinate => Porphobilinogen. 2 5-Aminolevulinate <=> Porphobilinogen + 2 H2O (R00036, EC 4.2.1.24). Catalysed by porphobilinogen synthase: Hydth_0481.
5. Porphobilinogen => Hydroxymethylbilane. 4 Porphobilinogen + H2O <=> Hydroxymethylbilane + 4 Ammonia (R00084, EC 2.5.1.61). Catalysed by hydroxymethylbilane synthase: Hydth_1258.
6. Hydroxymethylbilane => Uroporphyrinogen III. Hydroxymethylbilane <=> Uroporphyrinogen III + H2O (R03165, EC 4.2.1.75). Catalysed by uroporphyrinogen-III synthase: Hydth_1101, Hydth_1825.
7. Uroporphyrinogen III => Coproporphyrinogen III. Uroporphyrinogen III <=> Coproporphyrinogen III + 4 CO2 (R03197, EC 4.1.1.37). Catalysed by uroporphyrinogen decarboxylase: Hydth_0775.
8. Coproporphyrinogen III => Protoporphyrinogen IX. Coproporphyrinogen III + 2 S-Adenosyl-L-methionine <=> Protoporphyrinogen IX + 2 CO2 + 2 L-Methionine + 2 5'-Deoxyadenosine (R06895, EC 1.3.98.3). Catalysed by oxygen-independent coproporphyrinogen III oxidase: Hydth_1253.
9. Protoporphyrinogen IX => Protoporphyrin. Protoporphyrinogen IX + 3 Oxygen <=> Protoporphyrin + 3 Hydrogen peroxide (R03222, EC 1.3.3.4). Catalysed by protoporphyrinogen/coproporphyrinogen III oxidase: Hydth_1553.
10. Protoporphyrin => Heme. Protoporphyrin + Fe2+ <=> Heme + 2 H+ (R00310, EC 4.98.1.1). Catalysed by protoporphyrin/coproporphyrin ferrochelatase: Hydth_0336.

[Reaction sequence 2 (genes listed for only part of it)]
1. L-Glutamyl-tRNA(Glu) => (S)-4-Amino-5-oxopentanoate. Reaction R04109 (Hydth_0326), as in step 2 of reaction sequence 1.
2. (S)-4-Amino-5-oxopentanoate => 5-Aminolevulinate. Reaction R02272 (Hydth_1337, Hydth_0996), as in step 3 of reaction sequence 1.
3. 5-Aminolevulinate => Porphobilinogen. Reaction R00036 (Hydth_0481), as in step 4 of reaction sequence 1.
4. Porphobilinogen => Hydroxymethylbilane. Reaction R00084 (Hydth_1258), as in step 5 of reaction sequence 1.
5. Hydroxymethylbilane => Uroporphyrinogen III. Reaction R03165 (Hydth_1101, Hydth_1825), as in step 6 of reaction sequence 1.
6. Uroporphyrinogen III => Coproporphyrinogen III. Reaction R03197 (Hydth_0775), as in step 7 of reaction sequence 1.
7. Coproporphyrinogen III => Coproporphyrin III. Coproporphyrinogen III + 3 Oxygen <=> Coproporphyrin III + 3 Hydrogen peroxide (R04178, EC 1.3.3.15). Catalysed by protoporphyrinogen/coproporphyrinogen III oxidase: Hydth_1553.
8. Coproporphyrin III => Fe-coproporphyrin III. Fe-coproporphyrin III + 2 H+ <=> Coproporphyrin III + Fe2+ (R11329, EC 4.99.1.9). Catalysed by protoporphyrin/coproporphyrin ferrochelatase: Hydth_0336.
9. Fe-coproporphyrin III => Heme. Reaction R11522. No gene is listed for this step.

[Reaction sequence 3 (genes listed for only part of it)]
1. L-Glutamyl-tRNA(Glu) => (S)-4-Amino-5-oxopentanoate. Reaction R04109 (Hydth_0326), as in step 2 of reaction sequence 1.
2. (S)-4-Amino-5-oxopentanoate => 5-Aminolevulinate. Reaction R02272 (Hydth_1337, Hydth_0996), as in step 3 of reaction sequence 1.
3. 5-Aminolevulinate => Porphobilinogen. Reaction R00036 (Hydth_0481), as in step 4 of reaction sequence 1.
4. Porphobilinogen => Hydroxymethylbilane. Reaction R00084 (Hydth_1258), as in step 5 of reaction sequence 1.
5. Hydroxymethylbilane => Uroporphyrinogen III. Reaction R03165 (Hydth_1101, Hydth_1825), as in step 6 of reaction sequence 1.
6. Uroporphyrinogen III => Precorrin 2. 2 S-Adenosyl-L-methionine + Uroporphyrinogen III <=> 2 S-Adenosyl-L-homocysteine + Precorrin 2 (R03194, EC 2.1.1.107). Catalysed by uroporphyrin-III C-methyltransferase: Hydth_0146, Hydth_1100, Hydth_0444.
7. Precorrin 2 => Sirohydrochlorin. Precorrin 2 + NAD+ <=> Sirohydrochlorin + NADH + H+ (R03947, EC 1.3.1.76). Catalysed by precorrin-2 dehydrogenase: Hydth_0946.
8. Sirohydrochlorin => Siroheme. Reaction R02864. No gene is listed for this step.

[Further reactions]
- Siroheme => 12,18-Didecarboxysiroheme. Siroheme <=> 12,18-Didecarboxysiroheme + 2 CO2 (R12000, EC 4.1.1.111). Catalysed by siroheme decarboxylase: Hydth_0208.
- Uroporphyrinogen I => Coproporphyrinogen I. Uroporphyrinogen I <=> Coproporphyrinogen I + 4 CO2 (R04972, EC 4.1.1.37). Catalysed by uroporphyrinogen decarboxylase: Hydth_0775.
- Fe2+ => Fe3+. Oxygen + 4 Fe2+ + 4 H+ <=> 4 Fe3+ + 2 H2O (R00078, EC 1.16.3.1). Catalysed by bacterioferritin: Hydth_0087.
- Heme => Heme O. Heme + H2O + trans,trans-Farnesyl diphosphate <=> Heme O + Diphosphate (R07411, EC 2.5.1.141). Catalysed by heme o synthase: Hydth_0696.
- Heme O => Heme A. Heme O + H2O + 2 Acceptor <=> Heme A + 2 Reduced acceptor (R07412, EC 1.17.99.9). Catalysed by heme a synthase: Hydth_0695.
- Dihydro-heme d1 => Heme d1. Dihydro-heme d1 + Acceptor <=> Heme d1 + Reduced acceptor (R12698). Catalysed by dihydro-heme d1 dehydrogenase: Hydth_0150.

This pathway is Porphyrin metabolism - Hydrogenobacter thermophilus.
KEGG pathway hte00860
Class: Metabolism > Metabolism of cofactors and vitamins
